Clusters of the STRING functional association network
Organism: Populus trichocarpa

PADRE domain: A0A2K1Z485, A0A2K2BLJ9, A0A2K2CDC3, A0A3N7EG05, A0A3N7F1Y9, A9PEN7_POPTR, B9HJA1_POPTR, B9I0T2_POPTR, B9I1L4_POPTR, B9I2D4_POPTR, B9I6L4_POPTR, U5FUB2_POPTR, U5G1V6_POPTR
PADRE domain: A0A2K2BLJ9, A0A3N7F1Y9, A9PEN7_POPTR, B9HJA1_POPTR, B9I0T2_POPTR, B9I1L4_POPTR, U5FUB2_POPTR
PADRE domain: A0A2K1XTJ0, A0A2K2B7X2, B9GMW5_POPTR, B9GPL6_POPTR, B9GRQ6_POPTR, B9H5Y6_POPTR
Phytosulfokine, and FAR1 DNA binding domain: A0A2K2BVH7, A0A3N7FB21, A0A3N7GEN5, B9HFY9_POPTR, U5G3X1_POPTR
Mixed, incl. Plant protein of unknown function, and FBD domain: POPTR_T087700, A0A2K1WMK5, A0A2K1X514, A0A2K1XAD5, A0A2K1XAE9, A0A2K1XAF1, A0A2K1XAF5, A0A2K1XAG1, A0A2K1XAG7, A0A2K1XDX1, A0A2K1XJY7, A0A2K1Y2G6, A0A2K1YCD7, A0A2K1YMF3, A0A2K1YMF4, A0A2K1Z7R6, A0A2K1ZM64, A0A2K1ZRT1, A0A2K1ZWL4, A0A2K2A943, A0A2K2CBN3, A0A3N7EMG0, A0A3N7ENC6, POPTR_T138600, POPTR_T137200, A0A3N7FMV3, A0A3N7FTL7, A0A3N7FX07, A0A3N7G2E2, A0A3N7G6D2, A0A3N7G8N3, A0A3N7GCI0, A0A3N7GIU6, POPTR_T013500, A0A3N7H3H5, A0A3N7H6B3, A0A3N7HJ72, A0A3N7HPW6, B9GGE8_POPTR, B9GU81_POPTR, B9H334_POPTR, B9H534_POPTR, POPTR_T138500, B9HAZ8_POPTR, B9HKN0_POPTR, B9HVJ8_POPTR, B9HX20_POPTR, B9IAD6_POPTR, B9IHW6_POPTR, B9MX31_POPTR, POPTR_T124700, POPTR_T048200, U5FG10_POPTR, U5FLE5_POPTR, U5GMW3_POPTR, U5GPJ6_POPTR
Mixed, incl. Plant protein of unknown function, and FBD domain: A0A2K1X514, A0A2K1XAE9, A0A2K1XAF1, A0A2K1XAF5, A0A2K1XAG1, A0A2K1XAG7, A0A2K1XDX1, A0A2K1Y2G6, A0A2K1YCD7, A0A2K1YMF3, A0A2K1YMF4, A0A2K1Z7R6, A0A2K1ZRT1, A0A2K1ZWL4, A0A2K2CBN3, A0A3N7EMG0, POPTR_T138600, A0A3N7FMV3, A0A3N7FTL7, A0A3N7G2E2, A0A3N7G6D2, A0A3N7G8N3, A0A3N7GCI0, A0A3N7GIU6, POPTR_T013500, A0A3N7H3H5, A0A3N7H6B3, A0A3N7HJ72, B9GGE8_POPTR, B9GU81_POPTR, B9H334_POPTR, B9H534_POPTR, B9HAZ8_POPTR, B9HKN0_POPTR, B9HVJ8_POPTR, B9HX20_POPTR, B9IAD6_POPTR, B9IHW6_POPTR, B9MX31_POPTR, POPTR_T124700, POPTR_T048200, U5FG10_POPTR, U5FLE5_POPTR, U5GMW3_POPTR, U5GPJ6_POPTR
Mixed, incl. FBD domain, and Plant protein of unknown function: A0A2K1XAE9, A0A2K1XAF1, A0A2K1XAF5, A0A2K1XAG1, A0A2K1XAG7, A0A2K1XDX1, A0A2K1YCD7, A0A2K1YMF3, A0A2K1YMF4, A0A2K1ZRT1, A0A2K1ZWL4, A0A2K2CBN3, A0A3N7EMG0, POPTR_T138600, A0A3N7FMV3, A0A3N7FTL7, A0A3N7G6D2, A0A3N7G8N3, A0A3N7GCI0, POPTR_T013500, A0A3N7H3H5, B9GGE8_POPTR, B9GU81_POPTR, B9H534_POPTR, B9HX20_POPTR, B9IAD6_POPTR, B9MX31_POPTR, POPTR_T124700, POPTR_T048200, U5FG10_POPTR, U5GMW3_POPTR, U5GPJ6_POPTR
Mixed, incl. S-locus-specific glycoprotein/EP1, and FBD domain: A0A2K1XAE9, A0A2K1XAF1, A0A2K1XAF5, A0A2K1XAG1, A0A2K1XAG7, A0A2K1YCD7, A0A2K1YMF3, A0A2K1YMF4, A0A2K1ZRT1, A0A2K2CBN3, A0A3N7EMG0, A0A3N7G6D2, A0A3N7G8N3, POPTR_T013500, A0A3N7H3H5, B9HX20_POPTR, U5FG10_POPTR, U5GPJ6_POPTR
Mixed, incl. S-locus-specific glycoprotein/EP1, and Xylanase inhibitor N-terminal: A0A2K1XAF1, A0A2K1XAF5, A0A2K1YMF3, A0A2K1ZRT1, A0A2K2CBN3, A0A3N7G8N3, POPTR_T013500
Mixed, incl. Translation release factor complex, and Est1/Ebs1-like: A0A2K1WQG9, A0A2K1Y2X0, A0A2K1Z0L1, A0A2K1ZWD0, A0A2K2AUT9, A0A2K2AYA3, A0A2K2BRY1, A0A3N7FQT0, POPTR_T045750, A0A3N7G573, B9GG80_POPTR, B9GMX4_POPTR, B9H2T5_POPTR, B9I879_POPTR, B9IA37_POPTR, POPTR_T099700, U5GMR6_POPTR
Mixed, incl. Trihelix transcription factor ASIL1/2-like, and FBD domain: A0A2K1XAG1, A0A3N7EMG0, A0A3N7H3H5, B9HX20_POPTR, U5GPJ6_POPTR
Smg8_Smg9 , and Est1/Ebs1-like: A0A2K1Y2X0, A0A2K1Z0L1, A0A2K2AUT9, A0A2K2AYA3, A0A3N7FQT0
Mixed, incl. WW domain, and Uncharacterized protein At4g38062-like: A0A2K1ZWL4, POPTR_T138600, A0A3N7FMV3, A0A3N7FTL7, A0A3N7GCI0, B9GU81_POPTR, B9H534_POPTR, B9IAD6_POPTR, B9MX31_POPTR, POPTR_T124700, POPTR_T048200, U5GMW3_POPTR
Mixed, incl. Uncharacterized protein At4g38062-like, and Plant calmodulin-binding domain: A0A3N7FMV3, A0A3N7FTL7, B9H534_POPTR, B9MX31_POPTR, POPTR_T124700, POPTR_T048200, U5GMW3_POPTR
Mixed, incl. Uncharacterized protein At4g06598-like, and Protein of unknown function DUF1666: A0A2K1X514, A0A2K1Y2G6, A0A3N7G2E2, B9H334_POPTR, B9HKN0_POPTR
Mostly uncharacterized, incl. SPT2 chromatin protein, and LOTUS-like domain: POPTR_T087700, A0A2K1WMK5, A0A2K1XAD5, A0A2K1XJY7, A0A2K1ZM64, A0A2K2A943, A0A3N7ENC6, POPTR_T137200, A0A3N7FX07, A0A3N7HPW6, POPTR_T138500
Mixed, incl. SPT2 chromatin protein, and LOTUS-like domain: A0A2K1WMK5, A0A2K1XJY7, A0A2K1ZM64, POPTR_T137200, A0A3N7FX07, A0A3N7HPW6
Mixed, incl. PORR family, and Aspartyl protease: A0A2K1YB78, A0A2K2BNB0, A0A3N7F6I9, B9I8Y5_POPTR, B9N972_POPTR
Protein DMP, and Carboxypeptidase: A0A2K1X3G3, A0A2K2C6G8, B9H2Q4_POPTR, U5FZ36_POPTR, U5GN78_POPTR
Mixed, incl. BTB/POZ and TAZ domain-containing protein 1/2/3/4/5, and Lipid-binding: POPTR_T132400, A0A2K2BQU4, A0A2K2C2C9, POPTR_T084450, POPTR_T087750, POPTR_T084300, B9HGJ4_POPTR, B9IJ38_POPTR, B9N6K8_POPTR, U5GRW1_POPTR
BTB/POZ and TAZ domain-containing protein 1/2/3/4/5, and Lipid-binding: POPTR_T132400, POPTR_T084450, B9IJ38_POPTR, B9N6K8_POPTR, U5GRW1_POPTR
Mostly uncharacterized, incl. Gibberellin regulated protein, and Protein glutamine dumper: POPTR_T101900, POPTR_T044900, POPTR_T017300, POPTR_T016000, A0A2K1WR65, A0A2K1WRK5, A0A2K1WRS2, A0A2K1X674, A0A2K1X682, A0A2K1X6B3, A0A2K1XIL3, A0A2K1XP50, A0A2K1YB87, A0A2K1YDZ4, A0A2K1YDZ5, A0A2K1YF07, A0A2K1YJ76, A0A2K1Z2A4, A0A2K1Z2D9, A0A2K1ZAE4, A0A2K1ZPZ7, A0A2K1ZQH5, A0A2K1ZR97, A0A2K2AN85, A0A2K2AT44, A0A2K2B3Y8, A0A2K2BGX8, A0A2K2BN90, A0A2K2C0V8, A0A3N7FV05, A0A3N7FYE8, A0A3N7GBB6, A0A3N7GIH5, A9PHL6_POPTR, B9GH85_POPTR, B9GHV0_POPTR, B9GK01_POPTR, B9GQF5_POPTR, B9GQV3_POPTR, B9GT14_POPTR, POPTR_T143900, POPTR_T017000, B9H4W9_POPTR, B9H8N6_POPTR, B9HHI6_POPTR, B9HS89_POPTR, B9HS91_POPTR, B9HVK9_POPTR, B9IB68_POPTR, B9IFX6_POPTR, B9INS9_POPTR, B9MVY8_POPTR, B9MZU4_POPTR, B9N1W6_POPTR, B9N4P2_POPTR, B9N8F6_POPTR, B9N8Q1_POPTR, U5G848_POPTR, U7DTM2_POPTR
Translation release factor complex: A0A2K1WQG9, B9GMX4_POPTR, B9I879_POPTR, B9IA37_POPTR, POPTR_T099700, U5GMR6_POPTR
Mostly uncharacterized, incl. Protein glutamine dumper, and Gibberellin regulated protein: POPTR_T044900, POPTR_T017300, POPTR_T016000, A0A2K1WR65, A0A2K1WRK5, A0A2K1WRS2, A0A2K1X674, A0A2K1X682, A0A2K1X6B3, A0A2K1XIL3, A0A2K1XP50, A0A2K1YB87, A0A2K1YDZ4, A0A2K1YDZ5, A0A2K1YF07, A0A2K1YJ76, A0A2K1Z2A4, A0A2K1Z2D9, A0A2K1ZAE4, A0A2K1ZPZ7, A0A2K1ZQH5, A0A2K1ZR97, A0A2K2AT44, A0A2K2B3Y8, A0A2K2BGX8, A0A2K2C0V8, A0A3N7FV05, A0A3N7FYE8, A0A3N7GIH5, B9GH85_POPTR, B9GHV0_POPTR, B9GK01_POPTR, B9GQF5_POPTR, B9GQV3_POPTR, B9GT14_POPTR, POPTR_T143900, POPTR_T017000, B9H4W9_POPTR, B9H8N6_POPTR, B9HS89_POPTR, B9HS91_POPTR, B9HVK9_POPTR, B9IB68_POPTR, B9IFX6_POPTR, B9INS9_POPTR, B9MVY8_POPTR, B9MZU4_POPTR, B9N1W6_POPTR, B9N4P2_POPTR, B9N8F6_POPTR, B9N8Q1_POPTR, U5G848_POPTR, U7DTM2_POPTR
Mostly uncharacterized, incl. Protein glutamine dumper, and Gibberellin regulated protein: POPTR_T017300, A0A2K1WR65, A0A2K1WRK5, A0A2K1WRS2, A0A2K1X682, A0A2K1X6B3, A0A2K1XIL3, A0A2K1XP50, A0A2K1YB87, A0A2K1YF07, A0A2K1YJ76, A0A2K1Z2A4, A0A2K1Z2D9, A0A2K1ZAE4, A0A2K1ZPZ7, A0A2K1ZQH5, A0A2K1ZR97, A0A2K2AT44, A0A2K2B3Y8, A0A2K2BGX8, A0A2K2C0V8, A0A3N7FV05, A0A3N7FYE8, A0A3N7GIH5, B9GHV0_POPTR, B9GK01_POPTR, B9GQV3_POPTR, B9GT14_POPTR, POPTR_T143900, POPTR_T017000, B9H4W9_POPTR, B9H8N6_POPTR, B9HS89_POPTR, B9HS91_POPTR, B9HVK9_POPTR, B9IFX6_POPTR, B9INS9_POPTR, B9MZU4_POPTR, B9N1W6_POPTR, B9N4P2_POPTR, B9N8F6_POPTR, U5G848_POPTR, U7DTM2_POPTR
Mostly uncharacterized, incl. Protein glutamine dumper, and GPI-anchored protein At5g19230-like: POPTR_T017300, A0A2K1WR65, A0A2K1X682, A0A2K1X6B3, A0A2K1XIL3, A0A2K1YB87, A0A2K1YF07, A0A2K1YJ76, A0A2K1Z2D9, A0A2K1ZAE4, A0A2K1ZPZ7, A0A2K1ZQH5, A0A2K1ZR97, A0A2K2AT44, A0A2K2B3Y8, A0A2K2BGX8, A0A2K2C0V8, A0A3N7FV05, A0A3N7GIH5, B9GHV0_POPTR, B9GK01_POPTR, B9GQV3_POPTR, B9GT14_POPTR, B9HS91_POPTR, B9IFX6_POPTR, B9INS9_POPTR, B9MZU4_POPTR, B9N1W6_POPTR, B9N4P2_POPTR, B9N8F6_POPTR, U5G848_POPTR, U7DTM2_POPTR
Mostly uncharacterized, incl. GPI-anchored protein At5g19230-like, and Protein glutamine dumper: POPTR_T017300, A0A2K1WR65, A0A2K1X6B3, A0A2K1XIL3, A0A2K1YF07, A0A2K1YJ76, A0A2K1Z2D9, A0A2K1ZAE4, A0A2K1ZPZ7, A0A2K1ZQH5, A0A2K1ZR97, A0A2K2AT44, A0A2K2B3Y8, A0A2K2BGX8, A0A2K2C0V8, A0A3N7FV05, A0A3N7GIH5, B9GHV0_POPTR, B9GK01_POPTR, B9GT14_POPTR, B9HS91_POPTR, B9IFX6_POPTR, B9INS9_POPTR, B9MZU4_POPTR, B9N1W6_POPTR, U5G848_POPTR, U7DTM2_POPTR
Mostly uncharacterized, incl. Protein of unknown function DUF620, and Cytosol to endoplasmic reticulum transport: POPTR_T017300, A0A2K1WR65, A0A2K1XIL3, A0A2K1YF07, A0A2K1YJ76, A0A2K1ZAE4, A0A2K1ZPZ7, A0A2K1ZQH5, A0A2K2AT44, A0A2K2B3Y8, A0A2K2BGX8, A0A3N7FV05, A0A3N7GIH5, B9GHV0_POPTR, B9GK01_POPTR, B9HS91_POPTR, B9IFX6_POPTR, B9INS9_POPTR, U5G848_POPTR, U7DTM2_POPTR
Mostly uncharacterized, incl. GPI-anchored protein At5g19230-like, and Transcription factor LHW-like: A0A2K1WR65, A0A2K1XIL3, A0A2K1YJ76, A0A2K1ZAE4, A0A2K2AT44, A0A2K2B3Y8, A0A3N7FV05, A0A3N7GIH5, B9HS91_POPTR, B9IFX6_POPTR, U7DTM2_POPTR
Mixed, incl. Protein of unknown function DUF620, and Receptor-like protein RLP12/44/30/35: A0A2K1WR65, A0A2K1XIL3, A0A2K2AT44, A0A2K2B3Y8, A0A3N7GIH5, B9HS91_POPTR
Mixed, incl. GPI-anchored protein At5g19230-like, and Transcription factor LHW-like: A0A2K1YJ76, A0A2K1ZAE4, A0A3N7FV05, B9IFX6_POPTR, U7DTM2_POPTR
Mixed, incl. Protein of unknown function DUF620, and Gibberellin regulated protein: A0A2K1ZQH5, B9GHV0_POPTR, B9GK01_POPTR, B9INS9_POPTR, U5G848_POPTR
Mixed, incl. GPI-anchored protein At5g19230-like, and Pentatricopeptide repeat-containing protein PPR5-like: A0A2K1X6B3, A0A2K1Z2D9, A0A2K1ZR97, B9MZU4_POPTR, B9N1W6_POPTR
Mixed, incl. Protein glutamine dumper, and Protein of unknown function DUF620: A0A2K1WRS2, A0A2K1XP50, POPTR_T143900, POPTR_T017000, B9HS89_POPTR, B9HVK9_POPTR
Mixed, incl. Purine nucleobase transmembrane transport, and Protein glutamine dumper: POPTR_T044900, POPTR_T016000, A0A2K1X674, A0A2K1YDZ4, B9GH85_POPTR, B9IB68_POPTR, B9MVY8_POPTR, B9N8Q1_POPTR
Mixed, incl. At4g28100-like, and Petal formation-expressed: POPTR_T101900, A0A2K2AN85, A0A2K2BN90, A0A3N7GBB6, A9PHL6_POPTR, B9HHI6_POPTR
Mixed, incl. Protein of unknown function DUF1685, and Protein glutamine dumper: A0A2K2ASY7, A0A3N7F2T1, POPTR_T155100, A0A3N7GPX6, B9H128_POPTR
Mixed, incl. F-box only protein 31/39, and At4g28100-like: A0A2K1Y5U8, A0A2K1ZT67, A0A2K2A8X0, A0A2K2AN84, B9I8S9_POPTR
Mixed, incl. Purine nucleobase transmembrane transport, and Protein of unknown function DUF620: B9GHU8_POPTR, B9GJ55_POPTR, B9GRZ9_POPTR, B9MTX4_POPTR, U5GJV2_POPTR
Mixed, incl. Lignan metabolic process, and Purine permease, plant: A0A2K1X3E5, A0A2K1XLN9, A0A2K1YMW0, A0A2K2A3U7, A0A2K2AV79
